A KEGG organism pathway
Organism: Tremella mesenterica (Eukaryotes > Fungi > Basidiomycetes > Tremellomycetes)
Derived from the reference map by orthology, which does not show that the pathway is active here.

Interactions and regulation (reference wiring, genes placed by orthology)
  TREMEDRAFT_72661 [TELO2] activates TREMEDRAFT_32442 [ATR].
  TREMEDRAFT_73248 [TOP3] binds TREMEDRAFT_67478 [RFA1]/TREMEDRAFT_18062 [RFA2]/TREMEDRAFT_62334 [RPA3].
  TREMEDRAFT_72742 [FAN1] activates the complex of TREMEDRAFT_69817 [MLH1] + TREMEDRAFT_25119 [PMS2].

Genes
  TREMEDRAFT_32442: hypothetical protein [K06640; EC 2.7.11.1]
  TREMEDRAFT_72661: hypothetical protein [K11137]
  TREMEDRAFT_64196: hypothetical protein [K15361]
  TREMEDRAFT_43150: hypothetical protein [K10870]
  TREMEDRAFT_70770: hypothetical protein [K04482]
  TREMEDRAFT_72742: hypothetical protein [K15363; EC 3.1.21.-, 3.1.4.1]
  TREMEDRAFT_69817: hypothetical protein [K08734]
  TREMEDRAFT_25119: hypothetical protein [K10858]
  TREMEDRAFT_28996: hypothetical protein [K03515; EC 2.7.7.-]
  TREMEDRAFT_30704: hypothetical protein [K02350; EC 2.7.7.7]
  TREMEDRAFT_12962: hypothetical protein [K03509; EC 2.7.7.7]
  TREMEDRAFT_68079: hypothetical protein [K03511; EC 2.7.7.7]
  TREMEDRAFT_73248: hypothetical protein [K03165; EC 5.6.2.1]
  TREMEDRAFT_67478: hypothetical protein [K07466]
  TREMEDRAFT_18062: hypothetical protein [K10739]
  TREMEDRAFT_62334: hypothetical protein [K10740]
  TREMEDRAFT_45770: hypothetical protein [K08991; EC 3.1.22.-]
  TREMEDRAFT_15378: hypothetical protein [K10882; EC 3.1.22.-]
  TREMEDRAFT_62855: hypothetical protein [K10848; EC 3.1.-.-]
  TREMEDRAFT_23521: hypothetical protein [K10849]
  TREMEDRAFT_73470: hypothetical protein [K15078; EC 3.6.1.-]

The pathway described above: Fanconi anemia pathway - Tremella mesenterica
KEGG pathway tms03460
Class: Genetic Information Processing > Replication and repair

The Fanconi anemia pathway is required for the efficient repair of damaged DNA, especially interstrand cross-links (ICLs). DNA ICL is directly recognized by FANCM and associated proteins, that recruit the FA core complex. The FA core complex monoubiquitinates FANCD2 and FANCI. The monoubiquitinated FANCD2/FANCI becomes an active form and interacts with a series of DNA repair proteins and facilitates downstream repair pathways. Fanconi anemia is caused by mutations in one of at least 13 FA genes and is characterized by congenital growth abnormalities, bone marrow failure and cancer predisposition.
